Organism: Drosophila persimilis. Proteins placed by automatic annotation (unreviewed entries).

Other members. Genes: Dper\GL26673 (Dper_GL26673, B4GT70)

Pathway: tetrahydrobiopterin biosynthesis (cofactor biosynthesis) in Drosophila persimilis.
